Phosphatidylinositol phosphate biosynthesis in Tessaracoccus flavescens

Class: Phospholipid metabolism. Proteins placed by automatic annotation (unreviewed entries).

Member. Genes: BW733_04690 (A0A1Q2CVT9)
  a CDP-1,2-diacyl-sn-glycerol + 1D-myo-inositol 3-phosphate = a 1,2-diacyl-sn-glycero-3-phospho-(1D-myo-inositol-3-phosphate) + CMP + H(+) [RHEA:60504]
  1,2-di-(9Z-octadecenoyl)-sn-glycero-3-cytidine-5'-diphosphate + 1D-myo-inositol 3-phosphate = 1,2-di-(9Z-octadecenoyl)-sn-glycero-3-phospho-(1D-myo-inositol-3-phosphate) + CMP + H(+) [RHEA:61216]
